CTP biosynthesis via de novo pathway in Nonomuraea dietziae

Class: Pyrimidine metabolism. Proteins placed by automatic annotation (unreviewed entries).

Sub-pathway: CTP from UDP
Step 2 of 2: CTP synthase (glutamine hydrolyzing) (EC 6.3.4.2). Genes: FHR33_006846 (A0A7W5YB40)
  UTP + L-glutamine + ATP + H2O = CTP + L-glutamate + ADP + phosphate + 2 H(+) [RHEA:26426]
Step 2 of 2: CTP synthase (glutamine hydrolyzing) (EC 6.3.4.2). Genes: pyrG (FHR33_008198, A0A7W5YEZ7)
  UTP + L-glutamine + ATP + H2O = CTP + L-glutamate + ADP + phosphate + 2 H(+) [RHEA:26426]
  L-glutamine + H2O = L-glutamate + NH4(+) [RHEA:15889]
  UTP + NH4(+) + ATP = CTP + ADP + phosphate + 2 H(+) [RHEA:16597]
